Pantothenate and CoA biosynthesis - Pantoea dispersa
KEGG pathway pdip00770
Organism: Pantoea dispersa (Prokaryotes > Bacteria > Enterobacteria > Pantoea)
The steps and any description are KEGG's general ones. This genome's genes are matched to them by orthology.
Only part of this genome's gene assignments is listed here.
Class: Metabolism > Metabolism of cofactors and vitamins

Coenzyme A biosynthesis, pantothenate => CoA (module M00120, complete in this genome)
Step 1: Pantothenate => D-4'-Phosphopantothenate. ATP + Pantothenate <=> ADP + D-4'-Phosphopantothenate (R03018, EC 2.7.1.33). Catalysed by type I pantothenate kinase: coaA (KFZ74_18550).
Step 2: D-4'-Phosphopantothenate => (R)-4'-Phosphopantothenoyl-L-cysteine. CTP + D-4'-Phosphopantothenate + L-Cysteine <=> CMP + Diphosphate + (R)-4'-Phosphopantothenoyl-L-cysteine (R04231, EC 6.3.2.5). Catalysed by phosphopantothenoylcysteine decarboxylase / phosphopantothenate---cysteine ligase: coaBC (KFZ74_19395).
Step 3: (R)-4'-Phosphopantothenoyl-L-cysteine => Pantetheine 4'-phosphate. (R)-4'-Phosphopantothenoyl-L-cysteine <=> Pantetheine 4'-phosphate + CO2 (R03269, EC 4.1.1.36). Catalysed by phosphopantothenoylcysteine decarboxylase / phosphopantothenate---cysteine ligase: coaBC.
Step 4: Pantetheine 4'-phosphate <=> Dephospho-CoA. ATP + Pantetheine 4'-phosphate <=> Diphosphate + Dephospho-CoA (R03035, EC 2.7.7.3). Catalysed by pantetheine-phosphate adenylyltransferase: coaD (KFZ74_19370).
Step 5: Dephospho-CoA => CoA. ATP + Dephospho-CoA <=> ADP + CoA (R00130, EC 2.7.1.24). Catalysed by dephospho-CoA kinase: coaE (KFZ74_16495).

Pantothenate biosynthesis, valine/L-aspartate => pantothenate (module M00119, complete in this genome)
Step 1: L-Valine <=> 3-Methyl-2-oxobutanoic acid. Reaction R01214.
Step 2: 3-Methyl-2-oxobutanoic acid => 2-Dehydropantoate. 5,10-Methylenetetrahydrofolate + 3-Methyl-2-oxobutanoic acid + H2O <=> Tetrahydrofolate + 2-Dehydropantoate (R01226, EC 2.1.2.11). Catalysed by 3-methyl-2-oxobutanoate hydroxymethyltransferase: panB (KFZ74_16315).
Step 3: 2-Dehydropantoate <=> (R)-Pantoate. Reaction R02472.
Step 4: New starting compound: L-Aspartate => beta-Alanine. L-Aspartate <=> beta-Alanine + CO2 (R00489, EC 4.1.1.11). Catalysed by aspartate 1-decarboxylase: panD (KFZ74_16325).
Step 5: (R)-Pantoate + beta-Alanine => Pantothenate. ATP + (R)-Pantoate + beta-Alanine <=> AMP + Diphosphate + Pantothenate (R02473, EC 6.3.2.1). Catalysed by pantoate--beta-alanine ligase: panC (KFZ74_16320).

Further reactions
Pantetheine 4'-phosphate <=> Dephospho-CoA. Dephospho-CoA + H2O <=> Pantetheine 4'-phosphate + AMP (R03036, EC 3.6.1.9). Catalysed by nucleoside triphosphate diphosphatase: mazG (KFZ74_04475).
Pyruvate => (S)-2-Acetolactate. (S)-2-Acetolactate + CO2 <=> 2 Pyruvate (R00226, EC 2.2.1.6). Catalysed by acetolactate synthase I/II/III large subunit: ilvI (KFZ74_16620); acetolactate synthase I/III small subunit: ilvN (KFZ74_16615); acetolactate synthase II small subunit: ilvM (KFZ74_00635).
(S)-2-Acetolactate => (R)-2,3-Dihydroxy-3-methylbutanoate. (R)-2,3-Dihydroxy-3-methylbutanoate + NADP+ <=> (S)-2-Acetolactate + NADPH + H+ (R04439, EC 1.1.1.86). Catalysed by ketol-acid reductoisomerase: ilvC (KFZ74_00660).
(R)-2,3-Dihydroxy-3-methylbutanoate => 3-Methyl-2-oxobutanoic acid. (R)-2,3-Dihydroxy-3-methylbutanoate <=> 3-Methyl-2-oxobutanoic acid + H2O (R04441, EC 4.2.1.9). Catalysed by dihydroxy-acid dehydratase: ilvD (KFZ74_00645).
Pantetheine => Pantetheine 4'-phosphate. ATP + Pantetheine <=> ADP + Pantetheine 4'-phosphate (R02971, EC 2.7.1.33). Catalysed by type I pantothenate kinase: coaA.
N-((R)-Pantothenoyl)-L-cysteine => (R)-4'-Phosphopantothenoyl-L-cysteine. ATP + N-((R)-Pantothenoyl)-L-cysteine <=> ADP + (R)-4'-Phosphopantothenoyl-L-cysteine (R04391, EC 2.7.1.33). Catalysed by type I pantothenate kinase: coaA.

Modules complete in this genome
Valine/isoleucine biosynthesis, pyruvate => valine / 2-oxobutanoate => isoleucine (M00019)
Pantothenate biosynthesis, valine/L-aspartate => pantothenate (M00119)
Coenzyme A biosynthesis, pantothenate => CoA (M00120)
